Clusters of the STRING functional association network
Organism: Oryza meridionalis

Mostly uncharacterized, incl. LIM-domain binding protein, and SAM-dependent methyltransferase DRM: A0A0E0BW28, A0A0E0C4B3, A0A0E0C4B5, A0A0E0C4L0, A0A0E0CNR5, A0A0E0CSJ3, A0A0E0D3V5, A0A0E0DW24, A0A0E0EN39, A0A0E0EQG2, A0A0E0EZ14, A0A0E0F021, A0A0E0F1P1, A0A0E0F6Q2
Mixed, incl. SAM-dependent methyltransferase DRM, and Alpha/beta hydrolase family: A0A0E0C4B3, A0A0E0C4L0, A0A0E0CNR5, A0A0E0EN39, A0A0E0F021, A0A0E0F1P1, A0A0E0F6Q2
Cytosolic small ribosomal subunit: A0A0E0C1U8, A0A0E0C6S9, A0A0E0C7D9, A0A0E0C9Y4, A0A0E0CJB4, A0A0E0D1U8, A0A0E0D2B3, A0A0E0D328, A0A0E0DCS6, A0A0E0DFT0, A0A0E0DQ89, A0A0E0DSX2, A0A0E0DT08, A0A0E0DXB5, A0A0E0DXG9, A0A0E0DXS3, A0A0E0E7G1, A0A0E0E901, A0A0E0EH64, A0A0E0ETD9, A0A0E0EXQ8
Cytosolic small ribosomal subunit: A0A0E0C6S9, A0A0E0C7D9, A0A0E0C9Y4, A0A0E0CJB4, A0A0E0D1U8, A0A0E0D2B3, A0A0E0DCS6, A0A0E0DFT0, A0A0E0DQ89, A0A0E0DSX2, A0A0E0DT08, A0A0E0DXB5, A0A0E0DXS3, A0A0E0E7G1, A0A0E0EH64, A0A0E0EXQ8
Cytosolic small ribosomal subunit: A0A0E0C6S9, A0A0E0C7D9, A0A0E0C9Y4, A0A0E0CJB4, A0A0E0D1U8, A0A0E0D2B3, A0A0E0DQ89, A0A0E0DSX2, A0A0E0DT08, A0A0E0E7G1, A0A0E0EXQ8
Mixed, incl. Ribosomal protein S12e, and Ribosomal protein S28e: A0A0E0C7D9, A0A0E0D2B3, A0A0E0DT08, A0A0E0E7G1, A0A0E0EXQ8
Cytosolic large ribosomal subunit: A0A0E0C1K3, A0A0E0CDT5, A0A0E0CEC6, A0A0E0CHN4, A0A0E0CQN8, A0A0E0CRN0, A0A0E0CSK6, A0A0E0D1Z6, A0A0E0D6C1, A0A0E0DI03, A0A0E0DS56, A0A0E0DTC3, A0A0E0DUB0, A0A0E0DVU5, A0A0E0E5Z4, A0A0E0E6B9, A0A0E0EAR8, A0A0E0EFZ7, A0A0E0EGM2, A0A0E0EI29, A0A0E0EK95, A0A0E0F2M2, A0A0E0F5B2
Cytosolic large ribosomal subunit: A0A0E0C1K3, A0A0E0CDT5, A0A0E0CEC6, A0A0E0CHN4, A0A0E0CQN8, A0A0E0CSK6, A0A0E0D1Z6, A0A0E0DI03, A0A0E0DTC3, A0A0E0DUB0, A0A0E0DVU5, A0A0E0E6B9, A0A0E0EAR8, A0A0E0EFZ7, A0A0E0EGM2, A0A0E0EI29, A0A0E0F2M2, A0A0E0F5B2
Cytosolic large ribosomal subunit: A0A0E0C1K3, A0A0E0CDT5, A0A0E0CEC6, A0A0E0CHN4, A0A0E0CQN8, A0A0E0CSK6, A0A0E0DTC3, A0A0E0DVU5, A0A0E0E6B9, A0A0E0EAR8, A0A0E0EFZ7, A0A0E0EGM2, A0A0E0F2M2
Mixed, incl. Ribosomal protein L23, and Ribosomal protein L13e: A0A0E0C1K3, A0A0E0CDT5, A0A0E0CHN4, A0A0E0CQN8, A0A0E0CSK6, A0A0E0DVU5, A0A0E0EAR8, A0A0E0EGM2
Cytosolic large ribosomal subunit: A0A0E0BWW4, A0A0E0BZJ0, A0A0E0CGH4, A0A0E0CQ76, A0A0E0CRK0, A0A0E0CT83, A0A0E0D357, A0A0E0D6Z3, A0A0E0DD63, A0A0E0DFP6, A0A0E0DN82, A0A0E0E594, A0A0E0E8L1, A0A0E0EG36, A0A0E0ELY5, A0A0E0F4X6
Cytosolic large ribosomal subunit: A0A0E0BWW4, A0A0E0CGH4, A0A0E0CQ76, A0A0E0CRK0, A0A0E0D357, A0A0E0D6Z3, A0A0E0DN82, A0A0E0E594, A0A0E0E8L1, A0A0E0EG36, A0A0E0F4X6
Mixed, incl. Ribosomal protein L22e, and 60S ribosomal protein L19: A0A0E0BWW4, A0A0E0D357, A0A0E0DN82, A0A0E0E594, A0A0E0EG36
Mixed, incl. Ribosomal protein S8e, and Ribosomal protein S2, eukaryotic: A0A0E0C713, A0A0E0CND4, A0A0E0CW89, A0A0E0D2N5, A0A0E0DCS8
Mixed, incl. LIM-domain binding protein, and Ulp1 protease family, C-terminal catalytic domain: A0A0E0CSJ3, A0A0E0D3V5, A0A0E0DW24, A0A0E0EQG2, A0A0E0EZ14
Mixed, incl. Ribosomal protein L37ae, and Ribosomal protein 60S L18 and 50S L18e: A0A0E0C7T5, A0A0E0DUN7, A0A0E0EG40, A0A0E0EGX3, A0A0E0FEC3
Elongation factor 1-gamma, plant, and EF-1 guanine nucleotide exchange domain: A0A0E0CI21, A0A0E0CW31, A0A0E0D1Y2, A0A0E0E323, A0A0E0EEB2, A0A0E0F8C3
Mostly uncharacterized, incl. Methyltransferase Ppm1/Ppm2/Tcmp, and MADS SRF-like: A0A0E0BW46, A0A0E0BYY5, A0A0E0C344, A0A0E0C8I4, A0A0E0CV19, A0A0E0D167, A0A0E0DWG4, A0A0E0DXL5, A0A0E0DXL9, A0A0E0E6X7, A0A0E0EQT7, A0A0E0F6T0
rRNA binding, and Organellar large ribosomal subunit: A0A0E0C005, A0A0E0C2G2, A0A0E0C525, A0A0E0C7I6, A0A0E0C7Q7, A0A0E0CA26, A0A0E0CCC9, A0A0E0CEJ8, A0A0E0CF97, A0A0E0CHE6, A0A0E0CIQ1, A0A0E0CL43, A0A0E0CLB9, A0A0E0CN71, A0A0E0CP76, A0A0E0CUD5, A0A0E0CUG0, A0A0E0D3W3, A0A0E0D6G1, A0A0E0D6W6, A0A0E0D8M6, A0A0E0D8Q1, A0A0E0D9L9, A0A0E0DKQ8, A0A0E0DMV5, A0A0E0DSA8, A0A0E0DSH8, A0A0E0DTU1, A0A0E0DU35, A0A0E0DU39, A0A0E0DUK7, A0A0E0DUP6, A0A0E0DVR3, A0A0E0E2Q5, A0A0E0E5F7, A0A0E0ECR9, A0A0E0EIA5, EFTS, A0A0E0EMG2, A0A0E0EN65, A0A0E0FBD4, rpl22, rps4, rps11, rps8, rpl16, rps3, rps15, rpl20, rpl36, rpl14
rRNA binding, and Organellar large ribosomal subunit: A0A0E0C005, A0A0E0C2G2, A0A0E0C525, A0A0E0C7I6, A0A0E0C7Q7, A0A0E0CA26, A0A0E0CCC9, A0A0E0CEJ8, A0A0E0CF97, A0A0E0CHE6, A0A0E0CIQ1, A0A0E0CL43, A0A0E0CLB9, A0A0E0CN71, A0A0E0CP76, A0A0E0CUD5, A0A0E0CUG0, A0A0E0D3W3, A0A0E0D6G1, A0A0E0D6W6, A0A0E0D8M6, A0A0E0D8Q1, A0A0E0DKQ8, A0A0E0DMV5, A0A0E0DSA8, A0A0E0DSH8, A0A0E0DTU1, A0A0E0DU35, A0A0E0DU39, A0A0E0DUK7, A0A0E0DUP6, A0A0E0DVR3, A0A0E0E2Q5, A0A0E0E5F7, A0A0E0ECR9, A0A0E0EIA5, A0A0E0EMG2, A0A0E0EN65, A0A0E0FBD4, rpl22, rpl16, rps3, rpl20, rpl36, rpl14
rRNA binding, and Ribosomal protein L19: A0A0E0C005, A0A0E0C2G2, A0A0E0C7I6, A0A0E0C7Q7, A0A0E0CA26, A0A0E0CF97, A0A0E0CHE6, A0A0E0CL43, A0A0E0CLB9, A0A0E0CN71, A0A0E0CUD5, A0A0E0CUG0, A0A0E0D3W3, A0A0E0D6W6, A0A0E0D8M6, A0A0E0D8Q1, A0A0E0DKQ8, A0A0E0DMV5, A0A0E0DSA8, A0A0E0DU35, A0A0E0DU39, A0A0E0DUP6, A0A0E0DVR3, A0A0E0E2Q5, A0A0E0E5F7, A0A0E0EIA5, A0A0E0EMG2, A0A0E0EN65, A0A0E0FBD4, rpl22, rpl16, rps3, rpl14
Mixed, incl. Organellar large ribosomal subunit, and L21-like superfamily: A0A0E0C2G2, A0A0E0C7Q7, A0A0E0CA26, A0A0E0CF97, A0A0E0CHE6, A0A0E0CL43, A0A0E0CN71, A0A0E0CUG0, A0A0E0D8M6, A0A0E0DKQ8, A0A0E0DMV5, A0A0E0DU35, A0A0E0DUP6, A0A0E0DVR3, A0A0E0EMG2
Mixed, incl. Ribosomal protein L3, and Ribosomal protein L13, bacterial-type: A0A0E0C7Q7, A0A0E0CF97, A0A0E0CL43, A0A0E0CUG0, A0A0E0DVR3
Mixed, incl. MADS SRF-like, and Recognition of pollen: A0A0E0BYY5, A0A0E0C344, A0A0E0DXL9, A0A0E0E6X7, A0A0E0EQT7
Mixed, incl. L21-like superfamily, and Ribosomal L28 family: A0A0E0CHE6, A0A0E0CN71, A0A0E0DKQ8, A0A0E0DU35, A0A0E0DUP6
Mostly uncharacterized, incl. Ribosomal protein L9, and Ribosomal protein L3: A0A0E0C005, A0A0E0CUD5, A0A0E0D3W3, A0A0E0D6W6, A0A0E0D8Q1, A0A0E0DSA8, A0A0E0DU39, A0A0E0E2Q5, A0A0E0E5F7, A0A0E0EIA5, rpl22
Mixed, incl. Ribosomal protein L3, and Ribosomal protein L24: A0A0E0C005, A0A0E0CUD5, A0A0E0D3W3, A0A0E0D6W6, A0A0E0E2Q5, A0A0E0E5F7
Mixed, incl. L28p-like, and L21-like superfamily: A0A0E0C525, A0A0E0CCC9, A0A0E0CEJ8, A0A0E0CIQ1, A0A0E0CP76, A0A0E0DSH8, A0A0E0DTU1, A0A0E0ECR9, rpl20, rpl36
L28p-like, and Ribosomal L27 protein: A0A0E0C525, A0A0E0CCC9, A0A0E0CEJ8, A0A0E0DTU1, A0A0E0ECR9
Mixed, incl. Translation initiation factor 1A (eIF-1A), conserved site, and Ribosomal protein L4/L1e: A0A0E0BZP8, A0A0E0CDP9, A0A0E0CJH5, A0A0E0CYG5, A0A0E0D5C7, A0A0E0E1J9, A0A0E0EJK3, A0A0E0EKS3, A0A0E0EW67, rps14, rps7
Mixed, incl. Ribosomal protein L4/L1e, and Ribosomal protein S7, conserved site: A0A0E0CYG5, A0A0E0D5C7, A0A0E0EKS3, rps14, rps7
Mixed, incl. Methyltransferase Ppm1/Ppm2/Tcmp, and PAN domain: A0A0E0BW46, A0A0E0CV19, A0A0E0D167, A0A0E0DWG4, A0A0E0DXL5
Organellar small ribosomal subunit, and Organellar large ribosomal subunit: A0A0E0CDR4, A0A0E0CEN0, A0A0E0CNG6, A0A0E0CWZ3, A0A0E0DCF5, A0A0E0DXU6, A0A0E0E8W8, A0A0E0EFJ1, A0A0E0EN66, A0A0E0EZK0, A0A0E0FAT4, rps2
Organellar small ribosomal subunit, and Ribosomal protein S2, bacteria/mitochondria/plastid: A0A0E0CDR4, A0A0E0CEN0, A0A0E0DCF5, A0A0E0E8W8, A0A0E0EFJ1, rps2
Formation of cytoplasmic translation initiation complex, and Eukaryotic translation initiation factor SUI1: A0A0E0BW82, A0A0E0BZE3, A0A0E0C1F8, A0A0E0C2C9, A0A0E0C431, A0A0E0C8R6, A0A0E0CE34, A0A0E0CEQ3, A0A0E0CJ47, A0A0E0CKH0, A0A0E0CW90, A0A0E0D6D7, A0A0E0D9W4, A0A0E0DD74, A0A0E0DJ71, A0A0E0DKR2, A0A0E0DKT9, A0A0E0DNI3, A0A0E0DNY8, A0A0E0DPF2, A0A0E0DTH2, A0A0E0E5W3, A0A0E0E750, A0A0E0E7V6, A0A0E0E9U8, A0A0E0EBP2, A0A0E0ECC7, A0A0E0EG89, A0A0E0EGH1, A0A0E0EHD3, A0A0E0ERK9, A0A0E0ERL0, A0A0E0ERN1, A0A0E0ETD1, A0A0E0FDZ4
Formation of cytoplasmic translation initiation complex, and Eukaryotic translation initiation factor SUI1: A0A0E0BW82, A0A0E0BZE3, A0A0E0C431, A0A0E0C8R6, A0A0E0CE34, A0A0E0CEQ3, A0A0E0CJ47, A0A0E0CKH0, A0A0E0CW90, A0A0E0D6D7, A0A0E0D9W4, A0A0E0DD74, A0A0E0DJ71, A0A0E0DKT9, A0A0E0DNI3, A0A0E0DNY8, A0A0E0DTH2, A0A0E0E5W3, A0A0E0E750, A0A0E0E7V6, A0A0E0E9U8, A0A0E0EBP2, A0A0E0ECC7, A0A0E0EG89, A0A0E0EGH1, A0A0E0EHD3, A0A0E0ERL0, A0A0E0ERN1, A0A0E0ETD1, A0A0E0FDZ4
Formation of cytoplasmic translation initiation complex, and IF2a, S1-like domain: A0A0E0BW82, A0A0E0BZE3, A0A0E0C431, A0A0E0C8R6, A0A0E0CEQ3, A0A0E0CJ47, A0A0E0CKH0, A0A0E0CW90, A0A0E0D6D7, A0A0E0D9W4, A0A0E0DD74, A0A0E0DKT9, A0A0E0DNI3, A0A0E0DNY8, A0A0E0DTH2, A0A0E0E5W3, A0A0E0E750, A0A0E0E7V6, A0A0E0E9U8, A0A0E0EBP2, A0A0E0EG89, A0A0E0EGH1, A0A0E0EHD3, A0A0E0ERL0, A0A0E0ETD1
Formation of cytoplasmic translation initiation complex: A0A0E0BW82, A0A0E0BZE3, A0A0E0CEQ3, A0A0E0CJ47, A0A0E0CW90, A0A0E0D6D7, A0A0E0D9W4, A0A0E0DD74, A0A0E0DKT9, A0A0E0DNI3, A0A0E0DNY8, A0A0E0DTH2, A0A0E0E5W3, A0A0E0E750, A0A0E0E7V6, A0A0E0E9U8, A0A0E0EBP2, A0A0E0EG89, A0A0E0EGH1, A0A0E0ERL0
Eukaryotic 43S preinitiation complex: A0A0E0BW82, A0A0E0CW90, A0A0E0D6D7, A0A0E0D9W4, A0A0E0DD74, A0A0E0DKT9, A0A0E0DNY8, A0A0E0E750, A0A0E0E9U8, A0A0E0EBP2
Eukaryotic translation initiation factor 3 complex, eIF3m, and Eukaryotic translation initiation factor eIF2A: A0A0E0CW90, A0A0E0D6D7, A0A0E0D9W4, A0A0E0DKT9, A0A0E0E9U8
